A KEGG organism pathway
Organism: Allorhizobium ampelinum (Prokaryotes > Bacteria > Alphaproteobacteria > Allorhizobium)
Genes are placed on KEGG's reference pathway by orthology. The organism may not use every step.

Reaction sequence 1
Step 1: L-Serine <=> O-Acetyl-L-serine. L-Serine + Acetyl-CoA <=> O-Acetyl-L-serine + CoA (R00586, EC 2.3.1.30). Catalysed by serine O-acetyltransferase: cysE (Avi_2542).
Step 2: O-Acetyl-L-serine + Hydrogen sulfide => L-Cysteine. O-Acetyl-L-serine + Hydrogen sulfide <=> L-Cysteine + Acetate (R00897, EC 2.5.1.47). Catalysed by cysteine synthase: cysK (Avi_0364), cysK (Avi_1879).

Reaction sequence 2 (genes listed for only part of it)
Step 1: L-Aspartate => 4-Phospho-L-aspartate. ATP + L-Aspartate <=> ADP + 4-Phospho-L-aspartate (R00480, EC 2.7.2.4). Catalysed by aspartate kinase: lysC (Avi_3957).
Step 2: 4-Phospho-L-aspartate => L-Aspartate 4-semialdehyde. L-Aspartate 4-semialdehyde + Orthophosphate + NADP+ <=> 4-Phospho-L-aspartate + NADPH + H+ (R02291, EC 1.2.1.11). Catalysed by aspartate-semialdehyde dehydrogenase: asd (Avi_4363).
Step 3: L-Aspartate 4-semialdehyde <=> L-Homoserine. L-Homoserine + NAD+ <=> L-Aspartate 4-semialdehyde + NADH + H+ (R01773, EC 1.1.1.3). Catalysed by homoserine dehydrogenase: hom (Avi_2279). Alternatively: L-Homoserine + NADP+ <=> L-Aspartate 4-semialdehyde + NADPH + H+ (R01775, EC 1.1.1.3). Catalysed by homoserine dehydrogenase: hom.
Step 4: L-Homoserine <=> O-Succinyl-L-homoserine. Succinyl-CoA + L-Homoserine <=> CoA + O-Succinyl-L-homoserine (R01777, EC 2.3.1.46). Catalysed by homoserine O-succinyltransferase/O-acetyltransferase: metA (Avi_4253).
Step 5: O-Succinyl-L-homoserine => L-Cystathionine. Reaction R03260. No gene is listed for this step.
Step 6: From the product of step 3: L-Homoserine => O-Phospho-L-homoserine. Reaction R01771. No gene is listed for this step.
Step 7: O-Phospho-L-homoserine => L-Cystathionine. Reaction R13363. No gene is listed for this step.
Step 8: L-Cystathionine => L-Homocysteine. L-Cystathionine + H2O <=> L-Homocysteine + Ammonia + Pyruvate (R01286, EC 4.4.1.13). Catalysed by cysteine-S-conjugate beta-lyase: metC (Avi_2549).
Step 9: L-Homocysteine => L-Methionine. 5-Methyltetrahydrofolate + L-Homocysteine <=> Tetrahydrofolate + L-Methionine (R00946, EC 2.1.1.13). Catalysed by 5-methyltetrahydrofolate--homocysteine methyltransferase: metH (Avi_2966).

Reaction sequence 3 (genes listed for only part of it)
Step 1: L-Methionine => S-Adenosyl-L-methionine. Orthophosphate + Diphosphate + S-Adenosyl-L-methionine <=> ATP + L-Methionine + H2O (R00177, EC 2.5.1.6). Catalysed by S-adenosylmethionine synthetase: metK (Avi_0444).
Step 2: S-Adenosyl-L-methionine => S-Adenosyl-L-homocysteine. S-Adenosyl-L-methionine + DNA cytosine <=> S-Adenosyl-L-homocysteine + 5-Methylcytosine in DNA (R04858, EC 2.1.1.37). Catalysed by DNA (cytosine-5)-methyltransferase 1: Avi_6177, Avi_2742.
Step 3: S-Adenosyl-L-homocysteine => L-Homocysteine. S-Adenosyl-L-homocysteine + H2O <=> Adenosine + L-Homocysteine (R00192, EC 3.13.2.1). Catalysed by adenosylhomocysteinase: ahcY (Avi_0049).
Step 4: L-Serine + L-Homocysteine => L-Cystathionine. Reaction R01290. No gene is listed for this step.

Further reactions
- 5'-Methylthioadenosine => 5-Methylthio-D-ribose. 5'-Methylthioadenosine + H2O <=> Adenine + 5-Methylthio-D-ribose (R01401, EC 3.2.2.9). Catalysed by adenosylhomocysteine nucleosidase: pfs (Avi_0328).
- 5'-Methylthioadenosine => S-Methyl-5-thio-D-ribose 1-phosphate. 5'-Methylthioadenosine + Orthophosphate <=> Adenine + S-Methyl-5-thio-D-ribose 1-phosphate (R01402, EC 2.4.2.28). Catalysed by purine-nucleoside/S-methyl-5'-thioadenosine phosphorylase / adenosine deaminase: Avi_3173.
- 2-Hydroxy-3-keto-5-methylthiopentenyl-1-phosphate => 1,2-Dihydroxy-5-(methylthio)pent-1-en-3-one. 2-Hydroxy-3-keto-5-methylthiopentenyl-1-phosphate + H2O <=> 1,2-Dihydroxy-5-(methylthio)pent-1-en-3-one + Orthophosphate (R07394, EC 3.1.3.87). Catalysed by 2-hydroxy-3-keto-5-methylthiopentenyl-1-phosphate phosphatase: Avi_5523.
- S-Adenosyl-L-homocysteine => S-Ribosyl-L-homocysteine. S-Adenosyl-L-homocysteine + H2O <=> S-Ribosyl-L-homocysteine + Adenine (R00194, EC 3.2.2.9). Catalysed by adenosylhomocysteine nucleosidase: pfs.
- Methanethiol => L-Methionine. O-Acetyl-L-homoserine + Methanethiol <=> L-Methionine + Acetate (R00651, EC 2.5.1.49). Catalysed by O-acetylhomoserine (thiol)-lyase: Avi_1690, Avi_5163.
- 5'-Methylthioadenosine => 5'-S-Methyl-5'-thioinosine. 5'-Methylthioadenosine + H2O <=> 5'-S-Methyl-5'-thioinosine + Ammonia (R09660, EC 3.5.4.31). Catalysed by 5-methylthioadenosine/S-adenosylhomocysteine deaminase: Avi_5431, Avi_5277.
- S-Adenosyl-L-methionine => N-Acyl-L-homoserine lactone + 5'-Methylthioadenosine. Acyl-[acyl-carrier protein] + S-Adenosyl-L-methionine <=> Acyl-carrier protein + 5'-Methylthioadenosine + N-Acyl-L-homoserine lactone (R08940, EC 2.3.1.184). Catalysed by acyl homoserine lactone synthase: traI (Avi_9270), traI (Avi_8335); acyl homoserine lactone synthase: avsI (Avi_1889).
- S-Inosyl-L-homocysteine => S-Adenosyl-L-homocysteine. S-Adenosyl-L-homocysteine + H2O <=> S-Inosyl-L-homocysteine + Ammonia (R00193, EC 3.5.4.28). Catalysed by 5-methylthioadenosine/S-adenosylhomocysteine deaminase: Avi_5431, Avi_5277.
- L-Homoserine => O-Acetyl-L-homoserine. Acetyl-CoA + L-Homoserine <=> CoA + O-Acetyl-L-homoserine (R01776, EC 2.3.1.31). Catalysed by homoserine O-succinyltransferase/O-acetyltransferase: metA.
- O-Acetyl-L-homoserine => L-Homocysteine. O-Acetyl-L-homoserine + Hydrogen sulfide <=> L-Homocysteine + Acetate (R01287, EC 2.5.1.49). Catalysed by O-acetylhomoserine (thiol)-lyase: Avi_1690, Avi_5163.
- O-Acetyl-L-homoserine => L-Homocysteine. O-Acetyl-L-homoserine + Thiosulfate + Thioredoxin + H+ <=> L-Homocysteine + Sulfite + Thioredoxin disulfide + Acetate (R02026). Catalysed by O-acetylhomoserine (thiol)-lyase: Avi_1690, Avi_5163.
- 2-Oxobutanoate <=> (S)-2-Aminobutanoate. (S)-2-Aminobutanoate + 2-Oxoglutarate <=> 2-Oxobutanoate + L-Glutamate (R10991, EC 2.6.1.42). Catalysed by branched-chain amino acid aminotransferase: ilvE (Avi_1251), Avi_1393.
- (S)-2-Aminobutanoate => gamma-L-Glutamyl-L-2-aminobutyrate. ATP + L-Glutamate + (S)-2-Aminobutanoate <=> ADP + Orthophosphate + gamma-L-Glutamyl-L-2-aminobutyrate (R10993, EC 6.3.2.2). Catalysed by glutamate---cysteine ligase: Avi_5779.
- gamma-L-Glutamyl-L-2-aminobutyrate => Ophthalmate. ATP + gamma-L-Glutamyl-L-2-aminobutyrate + Glycine <=> ADP + Orthophosphate + Ophthalmate (R10994, EC 6.3.2.3). Catalysed by glutathione synthase: gshB (Avi_0361).
- O-Succinyl-L-homoserine => L-Homocysteine. O-Succinyl-L-homoserine + Hydrogen sulfide <=> L-Homocysteine + Succinate (R01288, EC 2.5.1.-). Catalysed by O-succinylhomoserine sulfhydrylase: metZ (Avi_0544).
- L-Cysteine <=> Pyruvate. L-Cysteine + H2O <=> Hydrogen sulfide + Pyruvate + Ammonia (R00782, EC 4.4.1.13). Catalysed by cysteine-S-conjugate beta-lyase: metC.
- 3-Sulfino-L-alanine => 3-Sulfinylpyruvate. 3-Sulfino-L-alanine + 2-Oxoglutarate <=> 3-Sulfinylpyruvate + L-Glutamate (R02619, EC 2.6.1.1). Catalysed by aspartate aminotransferase: aatA (Avi_3150), aatA (Avi_7660), aatA (Avi_1056); aspartate aminotransferase: Avi_7524.
- Mercaptopyruvate => 3-Mercaptolactate. 3-Mercaptolactate + NAD+ <=> Mercaptopyruvate + NADH + H+ (R03104, EC 1.1.1.27). Catalysed by L-lactate dehydrogenase: mdh (Avi_4103).
- Mercaptopyruvate => Pyruvate. Mercaptopyruvate + Thioredoxin <=> Hydrogen sulfide + Pyruvate + Thioredoxin disulfide (R03105, EC 2.8.1.2). Catalysed by thiosulfate/3-mercaptopyruvate sulfurtransferase: Avi_1877.
- L-Cysteine <=> Mercaptopyruvate. L-Cysteine + 2-Oxoglutarate <=> Mercaptopyruvate + Glutamate (R00896, EC 2.6.1.1). Catalysed by aspartate aminotransferase: aatA; aspartate aminotransferase: Avi_7524.
- L-Cysteate <=> 3-Sulfopyruvate. L-Cysteate + 2-Oxoglutarate <=> 3-Sulfopyruvate + L-Glutamate (R02433, EC 2.6.1.1). Catalysed by aspartate aminotransferase: aatA; aspartate aminotransferase: Avi_7524.
- L-Cystine => Thiocysteine. L-Cystine + H2O <=> Pyruvate + Ammonia + Thiocysteine (R02408, EC 4.4.1.13). Catalysed by cysteine-S-conjugate beta-lyase: metC.
- L-Serine => Dehydroalanine. L-Serine <=> Dehydroalanine + H2O (R00590, EC 4.3.1.17). Catalysed by L-serine dehydratase: sdaA (Avi_2612).
- O-Phospho-L-serine <=> 3-Phosphonooxypyruvate. O-Phospho-L-serine + 2-Oxoglutarate <=> 3-Phosphonooxypyruvate + L-Glutamate (R04173, EC 2.6.1.52). Catalysed by phosphoserine aminotransferase: serC (Avi_3596).
- 3-Phosphonooxypyruvate <=> 3-Phospho-D-glycerate. 3-Phospho-D-glycerate + NAD+ <=> 3-Phosphonooxypyruvate + NADH + H+ (R01513, EC 1.1.1.95). Catalysed by D-3-phosphoglycerate dehydrogenase / 2-oxoglutarate reductase: serA (Avi_3595), serA (Avi_7079).
- O-Phospho-L-serine => L-Cysteine. O-Phospho-L-serine + Hydrogen sulfide <=> L-Cysteine + Orthophosphate (R07274, EC 2.5.1.47). Catalysed by cysteine synthase: cysK.
- 1-Aminocyclopropane-1-carboxylate => 2-Oxobutanoate. 1-Aminocyclopropane-1-carboxylate + H2O <=> 2-Oxobutanoate + Ammonia (R00997, EC 3.5.99.7). Catalysed by 1-aminocyclopropane-1-carboxylate deaminase: Avi_5856.
- (2R)-3-Sulfolactate <=> 3-Sulfopyruvate. (2R)-3-Sulfolactate + NAD+ <=> 3-Sulfopyruvate + NADH + H+ (R07136, EC 1.1.1.37). Catalysed by malate dehydrogenase: mdh (Avi_4129).

This pathway is Cysteine and methionine metabolism - Allorhizobium ampelinum.
KEGG pathway avi00270
Class: Metabolism > Amino acid metabolism

Cysteine and methionine are sulfur-containing amino acids. Cysteine is synthesized from serine through different pathways in different organism groups. In bacteria and plants, cysteine is converted from serine (via acetylserine) by transfer of hydrogen sulfide. In animals, methionine-derived homocysteine is used as sulfur source and its condensation product with serine (cystathionine) is converted to cysteine. Cysteine is metabolized to pyruvate in multiple routes. Methionine is an essential amino acid, which animals cannot synthesize. In bacteria and plants, methionine is synthesized from aspartate. S-Adenosylmethionine (SAM), synthesized from methionine and ATP, is a methyl group donor in many important transfer reactions including DNA methylation for regulation of gene expression. SAM may also be used to regenerate methionine in the methionine salvage pathway.

Modules complete in this genome
- Cysteine biosynthesis, serine => cysteine (M00021)
